Glyoxylate cycle in Sulfitobacter alexandrii

Class: Carbohydrate metabolism. Proteins placed by automatic annotation (unreviewed entries).

Sub-pathway: (S)-malate from isocitrate
Step 2 of 2: malate synthase (EC 2.3.3.9). Genes: glcB (BOO69_06395, A0A1J0WFJ4)
  glyoxylate + acetyl-CoA + H2O = (S)-malate + CoA + H(+) [RHEA:18181]
